Ascorbate and aldarate metabolism - Frankia alni
KEGG pathway fal00053
Organism: Frankia alni (Prokaryotes > Bacteria > Actinomycetota > Frankia)
Genes are placed on KEGG's reference pathway by orthology. The organism may not use every step.
Class: Metabolism > Carbohydrate metabolism

Reactions:
  UDP-glucose => UDP-glucuronate. UDP-glucose + H2O + 2 NAD+ <=> UDP-glucuronate + 2 NADH + 2 H+ (R00286, EC 1.1.1.22). Catalysed by UDPglucose 6-dehydrogenase: ugd (FRAAL1223), udgA (FRAAL5745).
  D-Glucuronolactone <=> D-Glucarate. D-Glucuronolactone + NAD+ + 2 H2O <=> D-Glucarate + NADH + H+ (R02957, EC 1.2.1.3). Catalysed by aldehyde dehydrogenase (NAD+): FRAAL0315, FRAAL1388, FRAAL2632, FRAAL2896, aldH (FRAAL3375), FRAAL3552, FRAAL4114, FRAAL4196, FRAAL4757, FRAAL5273.
  2,5-Dioxopentanoate <=> 2-Oxoglutarate. 2,5-Dioxopentanoate + NADP+ + H2O <=> 2-Oxoglutarate + NADPH + H+ (R00264, EC 1.2.1.3). Catalysed by aldehyde dehydrogenase (NAD+): FRAAL0315, FRAAL1388, FRAAL2632, FRAAL2896, aldH, FRAAL3552, FRAAL4114, FRAAL4196, FRAAL4757, FRAAL5273.
  D-Galacturonate => D-Galactaro-1,5-lactone. D-Galacturonate + NAD+ <=> D-Galactaro-1,5-lactone + NADH + H+ (R10841, EC 1.1.1.203). Catalysed by uronate dehydrogenase: FRAAL2584.
